Organism: Cucumis sativus L.
Source: MapMan bin assignment (PLAZA 5.0)

Receptor protein (2):
CsaV3_1G039360, CsaV3_7G028420

Transducer (5):
CsaV3_1G031060, CsaV3_2G033970, CsaV3_3G020850, CsaV3_5G024130, CsaV3_5G028350

Substrate adaptor of SCF ubiquitin ligase (3):
CsaV3_2G026400, CsaV3_4G034760, CsaV3_6G009570

MapMan bin: Phytohormone action > gibberellin > perception and signal transduction
Identifier: 11.6.2
Parent bin: Phytohormone action > gibberellin
Child terms with annotated genes: Phytohormone action > gibberellin > perception and signal transduction > receptor protein (GID1) (2); Phytohormone action > gibberellin > perception and signal transduction > signal transducer (DELLA) (5); Phytohormone action > gibberellin > perception and signal transduction > substrate adaptor of SCF ubiquitin ligase (SLY) (3)
